Pentose phosphate pathway in Thalassovita gelatinovora NEB572

Genome GCF_012295595.1 (Alphaproteobacteria); 6 of 8 orthologous groups present.

- Zwf, Glucose-6-phosphate dehydrogenase (COG0364; EC 1.1.1.49): HFZ77_RS02330 (WP_058261056.1, 484 aa)
- Pgl, 6-phosphogluconolactonase (COG0363; EC 3.1.1.31): HFZ77_RS02335 (WP_058261057.1, 223 aa)
- Rpe, Ribulose-5-phosphate 3-epimerase (COG0036; EC 5.1.3.1): HFZ77_RS07870 (WP_058261993.1, 231 aa), HFZ77_RS09795 (WP_058262572.1, 227 aa)
- RpiA, Ribose 5-phosphate isomerase A (COG0120; EC 5.3.1.6): HFZ77_RS05620 (WP_058262738.1, 262 aa)
- TktA, Transketolase (COG0021; EC 2.2.1.1): HFZ77_RS02035 (WP_058261004.1, 672 aa), HFZ77_RS07850 (WP_058261989.1, 660 aa)
- TalB, Transaldolase (COG0176; EC 2.2.1.2): HFZ77_RS17160 (WP_058263789.1, 217 aa)
Not found in this genome: Gnd (COG0362), RpiB (COG0698)
